Peptidoglycan recycling in Nonomuraea longispora

Class: Cell wall biogenesis. Proteins placed by automatic annotation (unreviewed entries).

Member: anhydro-N-acetylmuramic acid kinase (EC 2.7.1.170). Genes: anmK (E1267_04735, A0A4R4NNG3)
  1,6-anhydro-N-acetyl-beta-muramate + ATP + H2O = N-acetyl-D-muramate 6-phosphate + ADP + H(+) [RHEA:24952]
